Non-phosphorylated Entner-Doudoroff pathway in Halocatena salina AD-1

Genome GCF_023115355.1 (Euryarchaeota); 6 of 11 orthologous groups present.

- Gdh, Glucose 1-dehydrogenase (COG1063; EC 1.1.1.47): MW046_RS00640 (WP_247994787.1, 354 aa), MW046_RS07360 (WP_247994740.1, 351 aa), MW046_RS12410 (WP_247993418.1, 332 aa), MW046_RS12915 (WP_247993515.1, 341 aa), MW046_RS13825 (WP_247995165.1, 70 aa), MW046_RS14775 (WP_247994927.1, 344 aa), MW046_RS16140 (WP_247995565.1, 385 aa), MW046_RS17235 (WP_247995876.1, 390 aa), MW046_RS17255 (WP_247995762.1, 389 aa), MW046_RS17515 (WP_247995811.1, 346 aa), MW046_RS17940 (WP_247995882.1, 344 aa), MW046_RS17985 (WP_247995604.1, 343 aa)
  (1) D-glucose + NADP(+) = D-glucono-1,5-lactone + NADPH + H(+). (2) D-glucose + NAD(+) = D-glucono-1,5-lactone + NADH + H(+)
- Gld, Glucose 1-dehydrogenase (COG2303; EC 1.1.5.9): MW046_RS16795 (WP_247995344.1, 578 aa), MW046_RS17095 (WP_247995399.1, 571 aa)
  a quinone + D-glucose = D-glucono-1,5-lactone + a quinol
- Gnl, Gluconolactonase (COG3386; EC 3.1.1.17): MW046_RS00305 (WP_247993583.1, 288 aa)
  D-glucono-1,5-lactone + H2O = D-gluconate + H(+)
- GntF, Gluconate kinase (COG1070; EC 2.7.1.12): MW046_RS17970 (WP_247995601.1, 486 aa)
  D-gluconate + ATP = 6-phospho-D-gluconate + ADP + H(+)
- Gad, Gluconate dehydratase (COG4948; EC 4.2.1.39): MW046_RS00590 (WP_247993638.1, 383 aa), MW046_RS03165 (WP_247994121.1, 383 aa), MW046_RS06895 (WP_247992400.1, 344 aa), MW046_RS07050 (WP_247992430.1, 366 aa), MW046_RS07370 (WP_247992488.1, 412 aa), MW046_RS11105 (WP_247993171.1, 368 aa), MW046_RS12040 (WP_247993349.1, 401 aa), MW046_RS12650 (WP_247993464.1, 349 aa), MW046_RS12885 (WP_247993509.1, 410 aa), MW046_RS14350 (WP_247994849.1, 393 aa), MW046_RS14890 (WP_247994949.1, 410 aa), MW046_RS15035 (WP_247994975.1, 378 aa), MW046_RS17195 (WP_247995751.1, 391 aa), MW046_RS17980 (WP_247995603.1, 383 aa)
  D-gluconate = 2-dehydro-3-deoxy-D-gluconate + H2O
- GckA, Glycerate 2-kinase (COG2379; EC 2.7.1.165): MW046_RS18150 (WP_247995636.1, 458 aa)
  (R)-glycerate + ATP = (2R)-2-phosphoglycerate + ADP + H(+)
Not found in this genome: GntK (COG3265), CutA (COG1529), CutB (COG1319), CutC (COG2080), GarK (COG1929)
